L-phenylalanine biosynthesis in Jannaschia seosinensis

Class: Amino-acid biosynthesis. Proteins placed by automatic annotation (unreviewed entries).

Sub-pathway: phenylpyruvate from prephenate
Step 1 of 1: prephenate dehydratase (EC 4.2.1.51). Genes: pheA (JSE7799_01381, A0A0M7BA27)
  prephenate + H(+) = 3-phenylpyruvate + CO2 + H2O [RHEA:21648]
